A KEGG organism pathway
Organism: Methanobacterium sp. BAmetb5 (Prokaryotes > Archaea > Methanobacteriota > Methanobacterium)
Genes are placed on KEGG's reference pathway by orthology. The organism may not use every step.

Reactions:
- Phosphatidylserine => Phosphatidylethanolamine. Phosphatidylserine <=> Phosphatidylethanolamine + CO2 (R02055, EC 4.1.1.65). Catalysed by phosphatidylserine decarboxylase: CIT02_05975.
- sn-Glycero-3-phosphocholine => sn-Glycerol 3-phosphate + Choline. sn-Glycero-3-phosphocholine + H2O <=> Choline + sn-Glycerol 3-phosphate (R01030, EC 3.1.4.46). Catalysed by glycerophosphoryl diester phosphodiesterase: CIT02_10670.
- Glycerone phosphate => sn-Glycerol 1-phosphate. sn-Glycerol 1-phosphate + NAD+ <=> Glycerone phosphate + NADH + H+ (R05679, EC 1.1.1.261). Catalysed by glycerol-1-phosphate dehydrogenase [NAD(P)+]: CIT02_01065.
- sn-Glycerol 1-phosphate => 3-(O-Geranylgeranyl)-sn-glycerol 1-phosphate. Geranylgeranyl diphosphate + sn-Glycerol 1-phosphate <=> Diphosphate + 3-(O-Geranylgeranyl)-sn-glycerol 1-phosphate (R04158, EC 2.5.1.41). Catalysed by phosphoglycerol geranylgeranyltransferase: CIT02_04670.
- 3-(O-Geranylgeranyl)-sn-glycerol 1-phosphate => 2,3-Bis-(O-geranylgeranyl)-sn-glycerol 1-phosphate. Geranylgeranyl diphosphate + 3-(O-Geranylgeranyl)-sn-glycerol 1-phosphate <=> Diphosphate + 2,3-Bis-(O-geranylgeranyl)-sn-glycerol 1-phosphate (R04520, EC 2.5.1.42). Catalysed by geranylgeranylglycerol-phosphate geranylgeranyltransferase: CIT02_10465.
- 2,3-Bis-(O-geranylgeranyl)-sn-glycerol 1-phosphate => CDP-2,3-bis-(O-geranylgeranyl)-sn-glycerol. CTP + 2,3-Bis-(O-geranylgeranyl)-sn-glycerol 1-phosphate <=> Diphosphate + CDP-2,3-bis-(O-geranylgeranyl)-sn-glycerol (R08966, EC 2.7.7.67). Catalysed by CDP-2,3-bis-(O-geranylgeranyl)-sn-glycerol synthase: CIT02_03305.
- CDP-2,3-bis-(O-geranylgeranyl)-sn-glycerol => 2,3-Bis-(O-geranylgeranyl)-sn-glycero-1-phospho-L-serine. CDP-2,3-bis-(O-geranylgeranyl)-sn-glycerol + L-Serine <=> CMP + 2,3-Bis-(O-geranylgeranyl)-sn-glycero-1-phospho-L-serine (R10255, EC 2.7.8.38). Catalysed by archaetidylserine synthase: pssA (CIT02_05970).
- 2,3-Bis-(O-geranylgeranyl)-sn-glycerol 1-phosphate => 2,3-Bis-(O-phytanyl)-sn-glycerol 1-phosphate. 2,3-Bis-(O-phytanyl)-sn-glycerol 1-phosphate + 8 NAD+ <=> 2,3-Bis-(O-geranylgeranyl)-sn-glycerol 1-phosphate + 8 NADH + 8 H+ (R10325, EC 1.3.1.101). Catalysed by digeranylgeranylglycerophospholipid reductase: CIT02_03745, CIT02_05170, CIT02_08440, CIT02_10165.
- 2,3-Bis-(O-geranylgeranyl)-sn-glycerol 1-phosphate => 2,3-Bis-(O-phytanyl)-sn-glycerol 1-phosphate. 2,3-Bis-(O-phytanyl)-sn-glycerol 1-phosphate + 8 NADP+ <=> 2,3-Bis-(O-geranylgeranyl)-sn-glycerol 1-phosphate + 8 NADPH + 8 H+ (R10326, EC 1.3.1.101). Catalysed by digeranylgeranylglycerophospholipid reductase: CIT02_03745, CIT02_05170, CIT02_08440, CIT02_10165.
- 2,3-Bis-(O-geranylgeranyl)-sn-glycerol 1-phosphate => 2,3-Bis-(O-phytanyl)-sn-glycerol 1-phosphate. 2,3-Bis-(O-phytanyl)-sn-glycerol 1-phosphate + Acceptor <=> 2,3-Bis-(O-geranylgeranyl)-sn-glycerol 1-phosphate + Reduced acceptor (R10331, EC 1.3.7.11). Catalysed by digeranylgeranylglycerophospholipid reductase: CIT02_03745, CIT02_05170, CIT02_08440, CIT02_10165.
- Glycerone phosphate => sn-Glycerol 1-phosphate. sn-Glycerol 1-phosphate + NADP+ <=> Glycerone phosphate + NADPH + H+ (R05680, EC 1.1.1.261). Catalysed by glycerol-1-phosphate dehydrogenase [NAD(P)+]: CIT02_01065.
- sn-Glycero-3-phosphoethanolamine => Ethanolamine + sn-Glycerol 3-phosphate. sn-Glycero-3-phosphoethanolamine + H2O <=> Ethanolamine + sn-Glycerol 3-phosphate (R01470, EC 3.1.4.46). Catalysed by glycerophosphoryl diester phosphodiesterase: CIT02_10670.

The pathway described above: Glycerophospholipid metabolism - Methanobacterium sp. BAmetb5
KEGG pathway meto00564
Class: Metabolism > Lipid metabolism
